16S rRNA modification in Roseiflexus RS-1

Genome GCF_000016665.1 (Chloroflexota); 10 of 16 orthologous groups present.

- RsmA, 16S rRNA A1518 and A1519 N6-dimethyltransferase RsmA/KsgA/DIM1 (COG0030; EC 2.1.1.182): ROSERS_RS01295 (WP_011955045.1, 297 aa), ROSERS_RS09160 (WP_011956506.1, 200 aa)
- RsmC, 16S rRNA G1207 or 23S rRNA G1835 methylase RsmC/RlmG (COG2813; EC 2.1.1.172;EC 2.1.1.174): ROSERS_RS19360 (WP_011958449.1, 198 aa)
- RsmD, 16S rRNA G966 N2-methylase RsmD (COG0742; EC 2.1.1.171): ROSERS_RS13460 (WP_011957329.1, 205 aa)
- RsmE, 16S rRNA U1498 N3-methylase RsmE (COG1385; EC 2.1.1.193): ROSERS_RS15620 (WP_011957746.1, 260 aa)
- RsmG, 16S rRNA G527 N7-methylase RsmG (COG0357; EC 2.1.1.170): ROSERS_RS11425 (WP_232282827.1, 232 aa)
- RmsH, 16S rRNA C1402 N4-methylase RsmH (COG0275; EC 2.1.1.199): ROSERS_RS19490 (WP_041335841.1, 295 aa)
- RsmI, 16S rRNA C1402 (ribose-2'-O) methylase RsmI (COG0313; EC 2.1.1.198): ROSERS_RS10500 (WP_011956760.1, 233 aa)
- RimM, 16S rRNA maturation factor RimM (COG0806): ROSERS_RS06655 (WP_011956045.1, 182 aa)
- RsuA, 16S rRNA U516 or 23S rRNA U2605 pseudouridylate synthase RsuA (COG1187; EC 5.4.99.19): ROSERS_RS25495 (WP_011959260.1, 624 aa)
- YbeY, 16S rRNA maturation RNase YbeY (COG0319): ROSERS_RS18535 (WP_011958293.1, 160 aa)
Not found in this genome: RsmB (COG0144), IMP4 (COG2136), Nop10 (COG2260), Tsr3 (COG2042), GAR1 (COG3277), RlmE (COG0293)
